# Other types of O-glycan biosynthesis - Streptomyces argyrophylli
KEGG pathway sarg00514
Organism: Streptomyces argyrophylli (Prokaryotes > Bacteria > Actinomycetota > Streptomyces)
Projected from a reference pathway through KEGG orthologs, so not all of it need apply to this organism.
Class: Metabolism > Glycan biosynthesis and metabolism

Reactions:
Dolichyl phosphate D-mannose + [Protein]-L-serine <=> Dolichyl phosphate + G13027 (R07620, EC 2.4.1.109). Catalysed by dolichyl-phosphate-mannose-protein mannosyltransferase: HKX69_20005.
